MapMan bin: Protein modification > phosphorylation > TKL protein kinase superfamily > receptor-like protein kinase (RLCK-Os)
Species: Gossypium hirsutum
Database: MapMan bin assignment (PLAZA 5.0)
Identifier: 18.4.1.45
Parent bin: Protein modification > phosphorylation > TKL protein kinase superfamily

Genes assigned to this bin (10):
- Gohir.A05G004216
- Gohir.A05G004232
- Gohir.A05G279000
- Gohir.A05G279101
- Gohir.D05G004700
- Gohir.D05G004800
- Gohir.D05G004850
- Gohir.D05G280650
- Gohir.D05G280700
- Gohir.D05G280733
